EMBL GEMs Helicobacter pametensis ATCC 51478: Reactions with no subsystem
Organism: Helicobacter pametensis ATCC 51478
6 reactions and 2 genes.

1. Hydroxymethylglutaryl CoA synthase (ir), EC 2.3.3.10
   Acetoacetyl-CoA + Acetyl-CoA + H2O → CoA + H+ + Hydroxymethylglutaryl CoA  (cytosol)

2. Hydroxymethylglutaryl CoA reductase (ir), EC 1.1.1.34
   2 H+ + 2 NADPH + Hydroxymethylglutaryl CoA → CoA + 2 NADP+ + R Mevalonate  (cytosol)

3. Acetohydroxy acid isomeroreductase, EC 1.1.1.86
   (S)-2-Acetolactate + H+ + NADPH → (R)-2,3-Dihydroxy-3-methylbutanoate + NADP+  (cytosol)
   Genes: WP_027327004.1

4. KDOCT, EC 2.7.7.38
   CTP + 3-Deoxy-D-manno-2-octulosonate → CMP-3-deoxy-D-manno-octulosonate + Diphosphate  (cytosol)
   Genes: WP_027326721.1

5. SCYSSL
   2 Reduced glutathione + S-Sulfo-L-cysteine ⇌ L-Cysteine + Oxidized glutathione + H+ + Sulfite  (cytosol)

6. Biomass reaction
   0.000215957 10-Formyltetrahydrofolate + 0.497466 L-Alanine + 0.000215957 S-Adenosyl-L-methionine + 0.286451 L-Arginine + 0.233442 L-Asparagine + 0.233442 L-Aspartate + 52.4155 ATP + 0.00504062 Calcium + 0.00504062 Chloride + 0.000557809 CoA + 9.68419e-05 Co2+ + 0.129292 CTP + 0.000686609 Cu2+ + 0.0886878 L-Cysteine + 0.0253397 DATP + 0.0261638 DCTP + 0.0261638 DGTP + 0.0253397 DTTP + 0.000215957 FAD + 0.00650293 Fe2+ + 0.00756142 Fe3+ + 0.254849 L-Glutamine + 0.254849 L-Glutamate + 0.59329 Glycine + 0.208303 GTP + 47.0666 H2O + 0.0917461 L-Histidine + 0.281354 L-Isoleucine + 0.189029 Potassium + 0.436303 L-Leucine + 0.332324 L-Lysine + 0.148832 L-Methionine + 0.00840103 Magnesium + 0.000215957 5,10-Methylenetetrahydrofolate + 0.000669178 Mn2+ + 9.68419e-05 Menaquinol 8 + 0.00177318 NAD+ + 0.000432883 NADP+ + 0.179414 L-Phenylalanine + 0.214074 L-Proline + 0.000215957 Pyridoxal 5'-phosphate + 0.000215957 Riboflavin + 0.208977 L-Serine + 0.004201 Sulfate + 0.000215957 5,6,7,8-Tetrahydrofolate + 0.000215957 Thiamine diphosphate + 0.245675 L-Threonine + 0.0550478 L-Tryptophan + 0.133541 L-Tyrosine + 0.0968419 Undecaprenyl-diphospho-N-acetylmuramoyl-(N-acetylglucosamine)-L-ala-D-glu-meso-2,6-diaminopimeloyl-D-ala-D-ala + 0.139553 UTP + 0.409798 L-Valine + 0.000330231 Zinc → 52.2462 ADP + 52.2462 H+ + 52.242 Phosphate + 0.749462 Diphosphate  (cytosol)